Organism: Oryza rufipogon
Source: OrufipogonCyc enzyme list, placed on PMN pathways by enzyme name (computationally predicted pathway/genome database)

Reactions in order:
1. a 7,8-dihydrofolate + NADPH + H+ => a tetrahydrofolate + NADP+ (EC 1.5.1.3)
   enzyme: dihydrofolate reductase, encoded by ORUFI04G15640, ORUFI11G14530, ORUFI12G12040
   follows step 3
2. L-serine + a tetrahydrofolate <=> glycine + a 5,10-methylenetetrahydrofolate + H2O (EC 2.1.2.1)
   enzyme: 5,10-methylenetetrahydrofolate:glycine hydroxymethyltransferase, encoded by ORUFI11G13350, ORUFI12G10620, ORUFI05G18610, ORUFI01G42340, ORUFI03G34850
3. a 5,10-methylenetetrahydrofolate + dUMP => dTMP + a 7,8-dihydrofolate (EC 2.1.1.45)
   enzyme: thymidylate synthase, encoded by ORUFI11G14530, ORUFI12G12040

Genes (8): ORUFI04G15640, ORUFI11G14530, ORUFI12G12040, ORUFI11G13350, ORUFI12G10620, ORUFI05G18610, ORUFI01G42340, ORUFI03G34850

The pathway described above is: dTMP de novo biosynthesis (mitochondrial)

Identifier: PWY66-385
Pathway class: Nucleoside and Nucleotide Biosynthesis
Evidence in the reference record: computational
